# Pantothenate and CoA biosynthesis - Thiomonas arsenitoxydans
KEGG pathway thi00770
Organism: Thiomonas arsenitoxydans (Prokaryotes > Bacteria > Betaproteobacteria > Thiomonas)
Derived from the reference map by orthology, which does not show that the pathway is active here.
Class: Metabolism > Metabolism of cofactors and vitamins

## Pantothenate biosynthesis, valine/L-aspartate => pantothenate (module M00119, complete in this genome)
(1) L-Valine <=> 3-Methyl-2-oxobutanoic acid. L-Valine + 2-Oxoglutarate <=> 3-Methyl-2-oxobutanoic acid + L-Glutamate (R01214, EC 2.6.1.42). Catalysed by branched-chain amino acid aminotransferase: ilvE (THI_3313).
(2) 3-Methyl-2-oxobutanoic acid => 2-Dehydropantoate. 5,10-Methylenetetrahydrofolate + 3-Methyl-2-oxobutanoic acid + H2O <=> Tetrahydrofolate + 2-Dehydropantoate (R01226, EC 2.1.2.11). Catalysed by 3-methyl-2-oxobutanoate hydroxymethyltransferase: panB (THI_1220).
(3) 2-Dehydropantoate <=> (R)-Pantoate. (R)-Pantoate + NADP+ <=> 2-Dehydropantoate + NADPH + H+ (R02472, EC 1.1.1.169). Catalysed by 2-dehydropantoate 2-reductase: THI_1247.
(4) New starting compound: L-Aspartate => beta-Alanine. L-Aspartate <=> beta-Alanine + CO2 (R00489, EC 4.1.1.11). Catalysed by aspartate 1-decarboxylase: panD (THI_2357).
(5) (R)-Pantoate + beta-Alanine => Pantothenate. ATP + (R)-Pantoate + beta-Alanine <=> AMP + Diphosphate + Pantothenate (R02473, EC 6.3.2.1). Catalysed by pantoate--beta-alanine ligase: panC (THI_1219).

## Coenzyme A biosynthesis, pantothenate => CoA (module M00120, complete in this genome)
(1) Pantothenate => D-4'-Phosphopantothenate. ATP + Pantothenate <=> ADP + D-4'-Phosphopantothenate (R03018, EC 2.7.1.33). Catalysed by type III pantothenate kinase: THI_2587.
(2) D-4'-Phosphopantothenate => (R)-4'-Phosphopantothenoyl-L-cysteine. CTP + D-4'-Phosphopantothenate + L-Cysteine <=> CMP + Diphosphate + (R)-4'-Phosphopantothenoyl-L-cysteine (R04231, EC 6.3.2.5). Catalysed by phosphopantothenoylcysteine decarboxylase / phosphopantothenate---cysteine ligase: dfp (THI_1019).
(3) (R)-4'-Phosphopantothenoyl-L-cysteine => Pantetheine 4'-phosphate. (R)-4'-Phosphopantothenoyl-L-cysteine <=> Pantetheine 4'-phosphate + CO2 (R03269, EC 4.1.1.36). Catalysed by phosphopantothenoylcysteine decarboxylase / phosphopantothenate---cysteine ligase: dfp.
(4) Pantetheine 4'-phosphate <=> Dephospho-CoA. ATP + Pantetheine 4'-phosphate <=> Diphosphate + Dephospho-CoA (R03035, EC 2.7.7.3). Catalysed by pantetheine-phosphate adenylyltransferase: coaD (THI_0978).
(5) Dephospho-CoA => CoA. ATP + Dephospho-CoA <=> ADP + CoA (R00130, EC 2.7.1.24). Catalysed by dephospho-CoA kinase: THI_0416.

## Pyrimidine degradation, uracil => beta-alanine, thymine => 3-aminoisobutanoate (module M00046, complete in this genome)
(1) Uracil <=> 5,6-Dihydrouracil. 5,6-Dihydrouracil + NAD+ <=> Uracil + NADH + H+ (R00977, EC 1.3.1.1). Catalysed by dihydropyrimidine dehydrogenase (NAD+) subunit PreT: THI_3628; dihydropyrimidine dehydrogenase (NAD+) subunit PreA: pydA (THI_3627).
(2) 5,6-Dihydrouracil => 3-Ureidopropionate. 5,6-Dihydrouracil + H2O <=> 3-Ureidopropionate (R02269, EC 3.5.2.2). Catalysed by dihydropyrimidinase: dht (THI_3626).
(3) 3-Ureidopropionate => beta-Alanine. 3-Ureidopropionate + H2O <=> beta-Alanine + CO2 + Ammonia (R00905, EC 3.5.1.6). Catalysed by beta-ureidopropionase / N-carbamoyl-L-amino-acid hydrolase: THI_2594, atcC (THI_3625).
(4) New starting compound: Thymine => (R)-5,6-Dihydrothymine. (R)-5,6-Dihydrothymine + NAD+ <=> Thymine + NADH + H+ (R11026, EC 1.3.1.1). Catalysed by dihydropyrimidine dehydrogenase (NAD+) subunit PreT: THI_3628; dihydropyrimidine dehydrogenase (NAD+) subunit PreA: pydA.
(5) (R)-5,6-Dihydrothymine => (R)-3-Ureidoisobutyrate. (R)-5,6-Dihydrothymine + H2O <=> (R)-3-Ureidoisobutyrate (R03055, EC 3.5.2.2). Catalysed by dihydropyrimidinase: dht.
(6) (R)-3-Ureidoisobutyrate => (R)-3-Amino-2-methylpropanoate. (R)-3-Ureidoisobutyrate + H2O <=> (R)-3-Amino-2-methylpropanoate + CO2 + Ammonia (R04666, EC 3.5.1.6). Catalysed by beta-ureidopropionase / N-carbamoyl-L-amino-acid hydrolase: THI_2594, atcC.

## Further reactions
- CoA + Apo-[acyl-carrier protein] => Acyl-carrier protein + Adenosine 3',5'-bisphosphate. CoA + Apo-[acyl-carrier protein] <=> Adenosine 3',5'-bisphosphate + Acyl-carrier protein (R01625, EC 2.7.8.7, 2.7.8.-). Catalysed by holo-[acyl-carrier protein] synthase: THI_2765; 4'-phosphopantetheinyl transferase: THI_1903.
- Pyruvate => (S)-2-Acetolactate. (S)-2-Acetolactate + CO2 <=> 2 Pyruvate (R00226, EC 2.2.1.6). Catalysed by acetolactate synthase I/II/III large subunit: ilvI (THI_2488); acetolactate synthase I/III small subunit: ilvH (THI_2487).
- (S)-2-Acetolactate => (R)-2,3-Dihydroxy-3-methylbutanoate. (R)-2,3-Dihydroxy-3-methylbutanoate + NADP+ <=> (S)-2-Acetolactate + NADPH + H+ (R04439, EC 1.1.1.86). Catalysed by ketol-acid reductoisomerase: ilvC (THI_2486).
- (R)-2,3-Dihydroxy-3-methylbutanoate => 3-Methyl-2-oxobutanoic acid. (R)-2,3-Dihydroxy-3-methylbutanoate <=> 3-Methyl-2-oxobutanoic acid + H2O (R04441, EC 4.2.1.9). Catalysed by dihydroxy-acid dehydratase: ilvD (THI_1766), ilv3 (THI_1823).
- Pantetheine => Pantetheine 4'-phosphate. ATP + Pantetheine <=> ADP + Pantetheine 4'-phosphate (R02971, EC 2.7.1.33). Catalysed by type III pantothenate kinase: THI_2587.
- N-((R)-Pantothenoyl)-L-cysteine => (R)-4'-Phosphopantothenoyl-L-cysteine. ATP + N-((R)-Pantothenoyl)-L-cysteine <=> ADP + (R)-4'-Phosphopantothenoyl-L-cysteine (R04391, EC 2.7.1.33). Catalysed by type III pantothenate kinase: THI_2587.

## Modules complete in this genome
- Valine/isoleucine biosynthesis, pyruvate => valine / 2-oxobutanoate => isoleucine (M00019)
- Pyrimidine degradation, uracil => beta-alanine, thymine => 3-aminoisobutanoate (M00046)
- Pantothenate biosynthesis, valine/L-aspartate => pantothenate (M00119)
- Coenzyme A biosynthesis, pantothenate => CoA (M00120)
